NAD(+) biosynthesis in Chryseobacterium hagamense

Class: Cofactor biosynthesis. Proteins placed by automatic annotation (unreviewed entries).

Sub-pathway: iminoaspartate from L-aspartate (oxidase route)
Step 1 of 1: L-aspartate oxidase (EC 1.4.3.16). Genes: CHA01nite_06480 (A0A511YI77)
  L-aspartate + O2 = iminosuccinate + H2O2 [RHEA:25876]

Sub-pathway: nicotinate D-ribonucleotide from nicotinate
Step 1 of 1: nicotinate phosphoribosyltransferase (EC 6.3.4.21). Genes: pncB (CHA01nite_07550, A0A511YIJ1)
  5-phospho-alpha-D-ribose 1-diphosphate + nicotinate + ATP + H2O = nicotinate beta-D-ribonucleotide + ADP + phosphate + diphosphate [RHEA:36163]

Sub-pathway: deamido-NAD(+) from nicotinate D-ribonucleotide
Step 1 of 1: nicotinate-nucleotide adenylyltransferase (EC 2.7.7.18). Genes: nadD (CHA01nite_08260, A0A511YIW0)
  nicotinate beta-D-ribonucleotide + ATP + H(+) = deamido-NAD(+) + diphosphate [RHEA:22860]

Sub-pathway: NAD(+) from deamido-NAD(+) (ammonia route)
Step 1 of 1: NAD(+) synthase (EC 6.3.1.5). Genes: CHA01nite_29980 (A0A511YQ03)
  deamido-NAD(+) + NH4(+) + ATP = AMP + diphosphate + NAD(+) + H(+) [RHEA:21188]

Sub-pathway: quinolinate from iminoaspartate
Step 1 of 1: quinolinate synthase (EC 2.5.1.72). Genes: nadA (CHA01nite_28120, A0A511YPF3)
  iminosuccinate + dihydroxyacetone phosphate = quinolinate + phosphate + 2 H2O + H(+) [RHEA:25888]

Not placed at a step:
Other members. Genes: CHA01nite_06470 (A0A511YI78)
